Ligand: CBLN1
Organism: Sus scrofa
Protein name: Cerebellin-1 (Fragment)

Receptors in cell-cell communication lists:
GRID2: listed by ConnectomeDB2025; inferred from the human pair; PMID 22117778
NRXN1: listed by ConnectomeDB2025; inferred from the human pair; PMID 20537373
NRXN3: listed by ConnectomeDB2025; inferred from the human pair; PMID 36205393